Organism: Candidatus Afipia apatlaquensis. Proteins placed by automatic annotation (unreviewed entries).

Sub-pathway: (R)-pantoate from 3-methyl-2-oxobutanoate
Step 1 of 2: 3-methyl-2-oxobutanoate hydroxymethyltransferase (EC 2.1.2.11). Genes: panB (G4V63_23370, A0A7C9RM20), panB (G4V63_31935, A0A7C9VTC7)
  (6R)-5,10-methylene-5,6,7,8-tetrahydrofolate + 3-methyl-2-oxobutanoate + H2O = 2-dehydropantoate + (6S)-5,6,7,8-tetrahydrofolate [RHEA:11824]
Step 2 of 2: 2-dehydropantoate 2-reductase (EC 1.1.1.169). Genes: G4V63_01205 (A0A7C9RCD7), G4V63_01435 (A0A7C9VC08), G4V63_25985 (A0A7C9VPK1)
  (R)-pantoate + NADP(+) = 2-dehydropantoate + NADPH + H(+) [RHEA:16233]

Sub-pathway: beta-alanine from L-aspartate
Step 1 of 1: aspartate 1-decarboxylase (EC 4.1.1.11). Genes: panD (G4V63_13155, A0A7C9VF13)
  L-aspartate + H(+) = beta-alanine + CO2 [RHEA:19497]

Sub-pathway: (R)-pantothenate from (R)-pantoate and beta-alanine
Step 1 of 1: pantoate--beta-alanine ligase (AMP-forming) (EC 6.3.2.1). Genes: panC (G4V63_32660, A0A7C9RLA1)
  (R)-pantoate + beta-alanine + ATP = (R)-pantothenate + AMP + diphosphate + H(+) [RHEA:10912]

Pathway: (R)-pantothenate biosynthesis (cofactor biosynthesis) in Candidatus Afipia apatlaquensis.
